Protein pupylation in Nocardioides humilatus

Class: Protein modification. Proteins placed by automatic annotation (unreviewed entries).

Other members. Genes: pafA (F0U44_19840, A0A5B1L839)
